Organism: Zoysia japonica ssp. nagirizaki
Source: MapMan bin assignment (PLAZA 5.0)

Genes assigned to this bin (3):
- Zjn_sc00018.1.g02060.1.sm.mkhc
- Zjn_sc00225.1.g00240.1.sm.mkhc
- Zjn_sc00225.1.g00250.1.am.mkhc

MapMan bin: Solute transport > carrier-mediated transport > IT superfamily > DASS family > di-/tricarboxylate transporter (TDT)
Identifier: 24.2.7.1.1
Parent bin: Solute transport > carrier-mediated transport > IT superfamily > DASS family
